UMP biosynthesis via salvage pathway in Acidovorax delafieldii 2AN

Class: Pyrimidine metabolism. Proteins placed by automatic annotation (unreviewed entries).

Sub-pathway: UMP from uracil
Step 1 of 1: uracil phosphoribosyltransferase (EC 2.4.2.9). Genes: upp (AcdelDRAFT_0697, C5T1B7)
  UMP + diphosphate = 5-phospho-alpha-D-ribose 1-diphosphate + uracil [RHEA:13017]
